Organism: Lentilactobacillus kefiri. Proteins placed by automatic annotation (unreviewed entries).

Sub-pathway: 7,8-dihydroneopterin triphosphate from GTP
Step 1 of 1: GTP cyclohydrolase I (EC 3.5.4.16); 2-amino-4-hydroxy-6-hydroxymethyldihydropteridine diphosphokinase (EC 2.7.6.3). Genes: folKE (LKE01_01720, A0A511DR80)
  GTP + H2O = 7,8-dihydroneopterin 3'-triphosphate + formate + H(+) [RHEA:17473]
  6-hydroxymethyl-7,8-dihydropterin + ATP = (7,8-dihydropterin-6-yl)methyl diphosphate + AMP + H(+) [RHEA:11412]

Pathway: 7,8-dihydroneopterin triphosphate biosynthesis (cofactor biosynthesis) in Lentilactobacillus kefiri.
